MapMan bin: Lipid metabolism > fatty acid biosynthesis > acetyl-CoA generation > plastidial acetyl-CoA synthetase
Species: Populus trichocarpa
Database: MapMan bin assignment (PLAZA 5.0)
Identifier: 5.1.2.3
Parent bin: Lipid metabolism > fatty acid biosynthesis > acetyl-CoA generation

Genes assigned to this bin (1):
- LOC7458000 (acetyl-coenzyme A synthetase, chloroplastic/glyoxysomal)
